Pathway: Mycolic acid biosynthesis - Sphingomonas panacisoli
KEGG pathway spai00074
Organism: Sphingomonas panacisoli (Prokaryotes > Bacteria > Alphaproteobacteria > Sphingomonas)
The steps and any description are KEGG's general ones. This genome's genes are matched to them by orthology.
Only part of this genome's gene assignments is listed here.
Class: Metabolism > Lipid metabolism

[Reactions]
  Malonyl-CoA + Acyl-carrier protein => Malonyl-[acyl-carrier protein]. Malonyl-CoA + Acyl-carrier protein <=> CoA + Malonyl-[acyl-carrier protein] (R01626, EC 2.3.1.39). Catalysed by [acyl-carrier-protein] S-malonyltransferase: fabD (FPZ24_09070).
  Apo-[acyl-carrier protein] => Acyl-carrier protein. CoA + Apo-[acyl-carrier protein] <=> Adenosine 3',5'-bisphosphate + Acyl-carrier protein (R01625, EC 2.7.8.7). Catalysed by holo-[acyl-carrier protein] synthase: FPZ24_00640.
